Porphyrin metabolism - Pseudoalteromonas tetraodonis
KEGG pathway ptd00860
Organism: Pseudoalteromonas tetraodonis (Prokaryotes > Bacteria > other Gammaproteobacteria > Pseudoalteromonas)
Projected from a reference pathway through KEGG orthologs, so not all of it need apply to this organism.
Class: Metabolism > Metabolism of cofactors and vitamins

Porphyrins are a group of chemical compounds with the backbone ring structure consisting of four linked pyrrole units. Metal complexes of porphyrins, as well as those of corrinoids with the one-carbon shorter ring structure, play important biological roles. They include iron-containing heme, magnesium-containing chlorophyll, nickel-containing coenzyme F430 and cobalt-containing cobamide (such as vitamin B12 coenzyme) as shown in this map.

Heme biosynthesis, plants and bacteria, glutamate => heme (module M00121, complete in this genome)
1) L-Glutamate => L-Glutamyl-tRNA(Glu). tRNA(Glu) + L-Glutamate + ATP <=> L-Glutamyl-tRNA(Glu) + Diphosphate + AMP (R05578, EC 6.1.1.17). Catalysed by glutamyl-tRNA synthetase: gltX (PTET_a2762).
2) L-Glutamyl-tRNA(Glu) => (S)-4-Amino-5-oxopentanoate. L-Glutamyl-tRNA(Glu) + NADPH + H+ <=> (S)-4-Amino-5-oxopentanoate + tRNA(Glu) + NADP+ (R04109, EC 1.2.1.70). Catalysed by glutamyl-tRNA reductase: hemA (PTET_a2253).
3) (S)-4-Amino-5-oxopentanoate => 5-Aminolevulinate. 5-Aminolevulinate <=> (S)-4-Amino-5-oxopentanoate (R02272, EC 5.4.3.8). Catalysed by glutamate-1-semialdehyde 2,1-aminomutase: hemL (PTET_a0941).
4) 5-Aminolevulinate => Porphobilinogen. 2 5-Aminolevulinate <=> Porphobilinogen + 2 H2O (R00036, EC 4.2.1.24). Catalysed by porphobilinogen synthase: hemB (PTET_a3430).
5) Porphobilinogen => Hydroxymethylbilane. 4 Porphobilinogen + H2O <=> Hydroxymethylbilane + 4 Ammonia (R00084, EC 2.5.1.61). Catalysed by hydroxymethylbilane synthase: hemC (PTET_a0109).
6) Hydroxymethylbilane => Uroporphyrinogen III. Hydroxymethylbilane <=> Uroporphyrinogen III + H2O (R03165, EC 4.2.1.75). Catalysed by uroporphyrinogen III methyltransferase / synthase: hemDX (PTET_a0110).
7) Uroporphyrinogen III => Coproporphyrinogen III. Uroporphyrinogen III <=> Coproporphyrinogen III + 4 CO2 (R03197, EC 4.1.1.37). Catalysed by uroporphyrinogen decarboxylase: hemE (PTET_a3374).
8) Coproporphyrinogen III => Protoporphyrinogen IX. Coproporphyrinogen III + Oxygen <=> Protoporphyrinogen IX + 2 CO2 + 2 H2O (R03220, EC 1.3.3.3). Catalysed by coproporphyrinogen III oxidase: hemF (PTET_a0034). Alternatively: Coproporphyrinogen III + 2 S-Adenosyl-L-methionine <=> Protoporphyrinogen IX + 2 CO2 + 2 L-Methionine + 2 5'-Deoxyadenosine (R06895, EC 1.3.98.3). Catalysed by oxygen-independent coproporphyrinogen III oxidase: hemN (PTET_a0287).
9) Protoporphyrinogen IX => Protoporphyrin. Protoporphyrinogen IX + 3 Acceptor <=> Protoporphyrin + 3 Reduced acceptor (R12605, EC 1.3.99.-). Catalysed by protoporphyrinogen IX oxidase: PTET_a0944.
10) Protoporphyrin => Heme. Protoporphyrin + Fe2+ <=> Heme + 2 H+ (R00310, EC 4.98.1.1). Catalysed by protoporphyrin/coproporphyrin ferrochelatase: hemH (PTET_b0151).

Siroheme biosynthesis, glutamyl-tRNA => siroheme (module M00846, complete in this genome)
1) L-Glutamyl-tRNA(Glu) => (S)-4-Amino-5-oxopentanoate. Reaction R04109 (hemA), as in step 2 of module M00121.
2) (S)-4-Amino-5-oxopentanoate => 5-Aminolevulinate. Reaction R02272 (hemL), as in step 3 of module M00121.
3) 5-Aminolevulinate => Porphobilinogen. Reaction R00036 (hemB), as in step 4 of module M00121.
4) Porphobilinogen => Hydroxymethylbilane. Reaction R00084 (hemC), as in step 5 of module M00121.
5) Hydroxymethylbilane => Uroporphyrinogen III. Reaction R03165 (hemDX), as in step 6 of module M00121.
6) Uroporphyrinogen III => Precorrin 2. 2 S-Adenosyl-L-methionine + Uroporphyrinogen III <=> 2 S-Adenosyl-L-homocysteine + Precorrin 2 (R03194, EC 2.1.1.107). Catalysed by uroporphyrin-III C-methyltransferase / precorrin-2 dehydrogenase / sirohydrochlorin ferrochelatase: cysG (PTET_a0236); uroporphyrinogen III methyltransferase / synthase: hemDX.
7) Precorrin 2 => Sirohydrochlorin. Precorrin 2 + NAD+ <=> Sirohydrochlorin + NADH + H+ (R03947, EC 1.3.1.76). Catalysed by uroporphyrin-III C-methyltransferase / precorrin-2 dehydrogenase / sirohydrochlorin ferrochelatase: cysG.
8) Sirohydrochlorin => Siroheme. Siroheme + 2 H+ <=> Fe2+ + Sirohydrochlorin (R02864, EC 4.99.1.4). Catalysed by uroporphyrin-III C-methyltransferase / precorrin-2 dehydrogenase / sirohydrochlorin ferrochelatase: cysG.

Further reactions
- Cob(II)yrinate a,c diamide => Adenosyl cobyrinate a,c diamide. 2 ATP + 2 Cob(II)yrinate a,c diamide + [Reduced NADPH---hemoprotein reductase] <=> 2 Triphosphate + 2 Adenosyl cobyrinate a,c diamide + [Oxidized NADPH---hemoprotein reductase] (R12184, EC 2.5.1.17). Catalysed by cob(I)alamin adenosyltransferase: cobO (PTET_a2906).
- Adenosyl cobyrinate a,c diamide => Adenosyl cobyrinate hexaamide. Adenosyl cobyrinate a,c diamide + 4 L-Glutamine + 4 ATP + 4 H2O <=> Adenosyl cobyrinate hexaamide + 4 L-Glutamate + 4 Orthophosphate + 4 ADP (R05225, EC 6.3.5.10). Catalysed by adenosylcobyric acid synthase: cobQ (PTET_a2907).
- Adenosyl cobyrinate hexaamide => Adenosyl cobinamide. ATP + Adenosyl cobyrinate hexaamide + (R)-1-Aminopropan-2-ol <=> ADP + Orthophosphate + Adenosyl cobinamide (R07302, EC 6.3.1.10). Catalysed by adenosylcobinamide-phosphate synthase: cbiB (PTET_a0655).
- Adenosyl cobyrinate hexaamide => Adenosyl cobinamide phosphate. Adenosyl cobyrinate hexaamide + D-1-Aminopropan-2-ol O-phosphate + ATP <=> Adenosyl cobinamide phosphate + ADP + Orthophosphate (R06529, EC 6.3.1.10). Catalysed by adenosylcobinamide-phosphate synthase: cbiB.
- Coproporphyrin III => Fe-coproporphyrin III. Fe-coproporphyrin III + 2 H+ <=> Coproporphyrin III + Fe2+ (R11329, EC 4.99.1.9). Catalysed by protoporphyrin/coproporphyrin ferrochelatase: hemH.
- Cob(I)yrinate a,c diamide => Adenosyl cobyrinate a,c diamide. Cob(I)yrinate a,c diamide + ATP <=> Adenosyl cobyrinate a,c diamide + Triphosphate (R05220, EC 2.5.1.17). Catalysed by cob(I)alamin adenosyltransferase: cobO.
- Uroporphyrinogen I => Coproporphyrinogen I. Uroporphyrinogen I <=> Coproporphyrinogen I + 4 CO2 (R04972, EC 4.1.1.37). Catalysed by uroporphyrinogen decarboxylase: hemE.
- Fe2+ => Fe3+. Oxygen + 4 Fe2+ + 4 H+ <=> 4 Fe3+ + 2 H2O (R00078, EC 1.16.3.1). Catalysed by bacterioferritin: bfr (PTET_b0454), bfr (PTET_b0455).
- Heme => Heme O. Heme + H2O + trans,trans-Farnesyl diphosphate <=> Heme O + Diphosphate (R07411, EC 2.5.1.141). Catalysed by heme o synthase: cyoE (PTET_a0971), cyoE (PTET_a3338).
- Heme O => Heme A. Heme O + H2O + 2 Acceptor <=> Heme A + 2 Reduced acceptor (R07412, EC 1.17.99.9). Catalysed by heme a synthase: PTET_a3339.
- Heme => Biliverdin-IX-delta + Fe2+. Heme + 3 Reduced acceptor + 3 Oxygen <=> Biliverdin-IX-delta + CO + Fe2+ + 3 Acceptor + 3 H2O (R11816, EC 1.14.99.58). Catalysed by heme oxygenase (biliverdin-IX-beta and delta-forming): PTET_b0040.
- Heme => Biliverdin-IX-beta + Fe2+. Heme + 3 Reduced acceptor + 3 Oxygen <=> Biliverdin-IX-beta + CO + Fe2+ + 3 Acceptor + 3 H2O (R11817, EC 1.14.99.58). Catalysed by heme oxygenase (biliverdin-IX-beta and delta-forming): PTET_b0040.
- Cob(I)alamin => Cobamide coenzyme. ATP + Cob(I)alamin <=> Triphosphate + Cobamide coenzyme (R01492, EC 2.5.1.17). Catalysed by cob(I)alamin adenosyltransferase: cobO.
- Cobinamide => Adenosyl cobinamide. ATP + Cobinamide <=> Triphosphate + Adenosyl cobinamide (R07268, EC 2.5.1.17). Catalysed by cob(I)alamin adenosyltransferase: cobO.

Modules complete in this genome
- Heme biosynthesis, plants and bacteria, glutamate => heme (M00121)
- Siroheme biosynthesis, glutamyl-tRNA => siroheme (M00846)
